Purine synthesis in Lactobacillus casei ERR2221291
Subsystem of AGORA2 Lactobacillus casei ERR2221291, a genome-scale metabolic model of Lactobacillus casei ERR2221291, version 2.01. It holds 11 reactions and 13 genes.
Reactions are grouped by the subsystem they have in other AGORA2 strains.

1. adenylsuccinate lyase, EC 4.3.2.2
   N6-(1,2-Dicarboxyethyl)-AMP <-> AMP + Fumarate  (cytoplasm)
   Genes: ERR2221291.contigs.RAST.CDS.986

2. adenylosuccinate lyase, EC 4.3.2.2
   (S)-2-[5-Amino-1-(5-phospho-D-ribosyl)imidazole-4-carboxamido]succinate <-> 5-Amino-1-(5-Phospho-D-ribosyl)imidazole-4-carboxamide + Fumarate  (cytoplasm)
   Genes: ERR2221291.contigs.RAST.CDS.986

3. Phosphoribosylaminoimidazolecarboxamide Formyltransferase, EC 2.1.2.3
   10-Formyltetrahydrofolate + 5-Amino-1-(5-Phospho-D-ribosyl)imidazole-4-carboxamide <-> 5-Formamido-1-(5-phospho-D-ribosyl)imidazole-4-carboxamide + 5,6,7,8-Tetrahydrofolate  (cytoplasm)
   Genes: ERR2221291.contigs.RAST.CDS.2352 and ERR2221291.contigs.RAST.CDS.2352

4. IMP Cyclohydrolase, EC 2.1.2.3, 3.5.4.10
   Water + IMP <-> 5-Formamido-1-(5-phospho-D-ribosyl)imidazole-4-carboxamide  (cytoplasm)
   Genes: ERR2221291.contigs.RAST.CDS.2352 and ERR2221291.contigs.RAST.CDS.2352

5. Glutamine Phosphoribosyldiphosphate Amidotransferase, EC 2.4.2.14
   L-glutamine + Water + 5-Phospho-alpha-D-ribose 1-diphosphate -> L-glutamate + Diphosphate + 5-Phospho-beta-D-ribosylamine  (cytoplasm)
   Genes: ERR2221291.contigs.RAST.CDS.2349

6. phosphoribosylglycinamide synthetase, EC 6.3.4.13
   ATP + Glycine + 5-Phospho-beta-D-ribosylamine -> ADP + N1-(5-Phospho-D-ribosyl)glycinamide + proton + hydrogenphosphate  (cytoplasm)
   Genes: ERR2221291.contigs.RAST.CDS.2353

7. phosphoribosylglycinamide formyltransferase, irreversible, EC 2.1.2.2
   10-Formyltetrahydrofolate + N1-(5-Phospho-D-ribosyl)glycinamide -> N2-Formyl-N1-(5-phospho-D-ribosyl)glycinamide + proton + 5,6,7,8-Tetrahydrofolate  (cytoplasm)
   Genes: ERR2221291.contigs.RAST.CDS.2351

8. Phosphoribosylformylglycinamidine Synthase, EC 6.3.5.3
   ATP + N2-Formyl-N1-(5-phospho-D-ribosyl)glycinamide + L-glutamine + Water -> ADP + 2-(Formamido)-N1-(5-phospho-D-ribosyl)acetamidine + L-glutamate + proton + hydrogenphosphate  (cytoplasm)
   Genes: ERR2221291.contigs.RAST.CDS.2348 and ERR2221291.contigs.RAST.CDS.2347 and ERR2221291.contigs.RAST.CDS.2346

9. phosphoribosylaminoimidazole synthase, EC 6.3.3.1
   ATP + 2-(Formamido)-N1-(5-phospho-D-ribosyl)acetamidine -> ADP + 5-amino-1-(5-phospho-D-ribosyl)imidazole + 2 proton + hydrogenphosphate  (cytoplasm)
   Genes: ERR2221291.contigs.RAST.CDS.2350

10. Phosphoribosylaminoimidazole carboxylase, EC 4.1.1.21
   5-amino-1-(5-phospho-D-ribosyl)imidazole + ATP + Bicarbonate -> 5-amino-1-(5-phospho-D-ribosyl)imidazole-4-carboxylate + ADP + proton + hydrogenphosphate  (cytoplasm)
   Genes: ERR2221291.contigs.RAST.CDS.2343 and (ERR2221291.contigs.RAST.CDS.985 or ERR2221291.contigs.RAST.CDS.2344)

11. phosphoribosylaminoimidazolesuccinocarboxamide synthase, EC 6.3.2.6
   5-amino-1-(5-phospho-D-ribosyl)imidazole-4-carboxylate + L-aspartate + ATP -> (S)-2-[5-Amino-1-(5-phospho-D-ribosyl)imidazole-4-carboxamido]succinate + ADP + proton + hydrogenphosphate  (cytoplasm)
   Genes: ERR2221291.contigs.RAST.CDS.2345